AGORA2 Coprobacillus cateniformis D6: Glycerophospholipid metabolism
Organism: Coprobacillus cateniformis D6
135 reactions and 20 genes.

1. 1-tetradecanoyl-sn-glycerol 3-phosphate O-acyltransferase (n-C14:0), EC 2.3.1.51
   1-tetradecanoyl-sn-glycerol 3-phosphate + Myristoyl-ACP (n-C14:0ACP) → acyl carrier protein + 1,2-ditetradecanoyl-sn-glycerol 3-phosphate  (cytosol)
   Genes: HMPREF0273_RS0115115

2. stearyl-ACP[acyl-carrier-protein] transferase, EC 2.3.1.180
   CoA + Octadecanoyl-ACP (n-C18:0ACP) ⇌ acyl carrier protein + Stearoyl-CoA (n-C18:0CoA)  (cytosol)
   Genes: HMPREF0273_RS0107070

3. CDP-diacylglycerol synthetase (n-C14:0), EC 2.7.7.41
   CTP + H+ + 1,2-ditetradecanoyl-sn-glycerol 3-phosphate → CDP-1,2-ditetradecanoylglycerol + Diphosphate  (cytosol)
   Genes: HMPREF0273_RS0101485

4. Phosphatidylglycerol synthase (n-C14:0), EC 2.7.8.5
   CDP-1,2-ditetradecanoylglycerol + Glycerol 3-phosphate → CMP + H+ + Phosphatidylglycerophosphate (ditetradecanoyl, n-C14:0)  (cytosol)
   Genes: pgsA

5. Phosphatidylserine syntase (n-C14:0), EC 2.7.8.8
   CDP-1,2-ditetradecanoylglycerol + L-serine → CMP + H+ + phosphatidylserine (ditetradecanoyl, n-C14:0)  (cytosol)
   Genes: HMPREF0273_RS0111620

6. Phosphatidylserine decarboxylase (n-C14:0), EC 4.1.1.65
   H+ + phosphatidylserine (ditetradecanoyl, n-C14:0) → CO2 + phosphatidylethanolamine (ditetradecanoyl, n-C14:0)  (cytosol)
   Genes: HMPREF0273_RS0111625

7. 1-octadec-7-enoyl-sn-glycerol 3-phosphate O-acyltransferase (n-C18:1), EC 2.3.1.51
   1-octadec-11-enoyl-sn-glycerol 3-phosphate + cis-octadec-11-enoyl-[acyl-carrier protein] (n-C18:1) → acyl carrier protein + 1,2-dioctadec-11-enoyl-sn-glycerol 3-phosphate  (cytosol)
   Genes: HMPREF0273_RS0115115

8. CDP-diacylglycerol synthetase (n-C18:1), EC 2.7.7.41
   CTP + H+ + 1,2-dioctadec-11-enoyl-sn-glycerol 3-phosphate → CDP-1,2-dioctadec-11-enoylglycerol + Diphosphate  (cytosol)
   Genes: HMPREF0273_RS0101485

9. Phosphatidylglycerol synthase (n-C18:1), EC 2.7.8.5
   CDP-1,2-dioctadec-11-enoylglycerol + Glycerol 3-phosphate → CMP + H+ + Phosphatidylglycerophosphate (dioctadec-11-enoyl, n-C18:1)  (cytosol)
   Genes: pgsA

10. Phosphatidylserine syntase (n-C18:1), EC 2.7.8.8
   CDP-1,2-dioctadec-11-enoylglycerol + L-serine → CMP + H+ + phosphatidylserine (dioctadec-11-enoyl, n-C18:1)  (cytosol)
   Genes: HMPREF0273_RS0111620

11. Phosphatidylserine decarboxylase (n-C18:1), EC 4.1.1.65
   H+ + phosphatidylserine (dioctadec-11-enoyl, n-C18:1) → CO2 + phosphatidylethanolamine (dioctadec-11-enoyl, n-C18:1)  (cytosol)
   Genes: HMPREF0273_RS0111625

12. myristoyl-cardiolipin synthase, EC 2.7.8.-
   2 Phosphatidylglycerol (ditetradecanoyl, n-C14:0) ⇌ cardiolipin (tetratetradecanoyl, n-C14:0) + Glycerol  (cytosol)
   Genes: HMPREF0273_RS0112090

13. palmitoyl-cardiolipin synthase, EC 2.7.8.-
   2 Phosphatidylglycerol (dihexadecanoyl, n-C16:0) ⇌ cardiolipin (tetrahexadecanoyl, n-C16:0) + Glycerol  (cytosol)
   Genes: HMPREF0273_RS0112090

14. stearoyl-cardiolipin synthase, EC 2.7.8.-
   2 Phosphatidylglycerol (dioctadecanoyl, n-C18:0) ⇌ cardiolipin (tetraoctadecanoyl, n-C18:0) + Glycerol  (cytosol)
   Genes: HMPREF0273_RS0112090

15. anteisopentadecanoyl-cardiolipin synthase, EC 2.7.8.-
   2 Phosphatidylglycerol (12-methyl-tetradecanoyl, anteiso-C15) ⇌ cardiolipin (12-methyl-tetradecanoyl, anteiso-C15) + Glycerol  (cytosol)
   Genes: HMPREF0273_RS0112090

16. anteisoheptadecanoyl-cardiolipin synthase, EC 2.7.8.-
   2 Phosphatidylglycerol (14-methyl-hexadecanoyl, anteiso-C17) ⇌ cardiolipin (14-methyl-hexadecanoyl, anteiso-C17) + Glycerol  (cytosol)
   Genes: HMPREF0273_RS0112090

17. isotetradecanoyl-cardiolipin synthase, EC 2.7.8.-
   2 Phosphatidylglycerol (12-methyltridecanoyl, iso-C14) ⇌ cardiolipin (12-methyl-tridecanoyl, iso-C14) + Glycerol  (cytosol)
   Genes: HMPREF0273_RS0112090

18. isopentadecanoyl-cardiolipin synthase, EC 2.7.8.-
   2 Phosphatidylglycerol (13-methyltetradecanoyl, iso-C15) ⇌ cardiolipin (13-methyl-tetradecanoyl, iso-C15) + Glycerol  (cytosol)
   Genes: HMPREF0273_RS0112090

19. isohexadecanoyl-cardiolipin synthase, EC 2.7.8.-
   2 Phosphatidylglycerol (14-methylpentadecanoyl, iso-C16) ⇌ cardiolipin (14-methyl-pentadecanoyl, iso-C16) + Glycerol  (cytosol)
   Genes: HMPREF0273_RS0112090

20. isoheptadecanoyl-cardiolipin synthase, EC 2.7.8.-
   2 Phosphatidylglycerol (15-methyl-hexadecanoyl, iso-C17) ⇌ cardiolipin (15-methyl-hexadecanoyl, iso-C17) + Glycerol  (cytosol)
   Genes: HMPREF0273_RS0112090

21. Glycerol dehydrogenase, EC 1.1.1.6
   Glycerol + NAD+ → glycerone + H+ + NADH  (cytosol)
   Genes: HMPREF0273_RS0112660

22. Glycerol Kinase, EC 2.7.1.30
   ATP + Glycerol → ADP + Glycerol 3-phosphate + H+  (cytosol)
   Genes: HMPREF0273_RS0109160 or glpK

23. glycerol-3-phosphate acyltransferase (C12:0), EC 2.3.1.15
   Dodecanoyl-ACP (n-C12:0ACP) + Glycerol 3-phosphate → 1-acyl-sn-glycerol 3-phosphate(2-) + acyl carrier protein  (cytosol)
   Genes: HMPREF0273_RS0115485 or HMPREF0273_RS0115410

24. Lysophospholipase L1 (2-acylglycerophosphotidate, n-C12:0), EC 3.1.1.5
   1-acyl-sn-glycerol 3-phosphate(2-) + H2O → laurate + Glycerol 3-phosphate + H+  (cytosol)
   Genes: HMPREF0273_RS0104045 or HMPREF0273_RS0105125

25. glycerol-3-phosphate acyltransferase (C14:1), EC 2.3.1.15
   Glycerol 3-phosphate + cis-tetradec-7-enoyl-[acyl-carrier protein] (n-C14:1) → 1-tetradec-7-enoyl-sn-glycerol 3-phosphate + acyl carrier protein  (cytosol)
   Genes: HMPREF0273_RS0115410 or HMPREF0273_RS0115485

26. Lysophospholipase L1 (2-acylglycerophosphotidate, n-C14:1), EC 3.1.1.5
   1-tetradec-7-enoyl-sn-glycerol 3-phosphate + H2O → Glycerol 3-phosphate + H+ + tetradecenoate (n-C14:1)  (cytosol)
   Genes: HMPREF0273_RS0104045 or HMPREF0273_RS0105125

27. glycerol-3-phosphate acyltransferase (C16:0), EC 2.3.1.15
   Glycerol 3-phosphate + Palmitoyl-ACP (n-C16:0ACP) → 1-hexadecanoyl-sn-glycerol 3-phosphate + acyl carrier protein  (cytosol)
   Genes: HMPREF0273_RS0115410 or HMPREF0273_RS0115485

28. Lysophospholipase L1 (2-acylglycerophosphotidate, n-C16:0), EC 3.1.1.5
   1-hexadecanoyl-sn-glycerol 3-phosphate + H2O → Glycerol 3-phosphate + H+ + Hexadecanoate (n-C16:0)  (cytosol)
   Genes: HMPREF0273_RS0104045 or HMPREF0273_RS0105125

29. glycerol-3-phosphate cytidylyltransferase, EC 2.7.7.39
   CTP + Glycerol 3-phosphate + H+ → CDPglycerol + Diphosphate  (cytosol)

30. Glycerol-3-Phosphate Dehydrogenase (NAD), EC 1.1.1.94
   Glycerol 3-phosphate + NAD+ ⇌ Dihydroxyacetone phosphate + H+ + NADH  (cytosol)
   Genes: HMPREF0273_RS0118160

31. Alkaline Phosphatase, EC 3.1.3.1
   Dihydroxyacetone phosphate + H2O → glycerone + phosphate  (cytosol)
   Genes: HMPREF0273_RS0114710

32. glycerol-3-phosphate dehydrogenase (NADP), EC 1.1.1.94
   Glycerol 3-phosphate + NADP+ → Dihydroxyacetone phosphate + H+ + NADPH  (cytosol)
   Genes: HMPREF0273_RS0118160

33. Phosphatidylglycerol synthase (n-C12:0), EC 2.7.8.5
   CDP-1,2-didodecanoylglycerol + Glycerol 3-phosphate → CMP + H+ + Phosphatidylglycerophosphate (didodecanoyl, n-C12:0)  (cytosol)
   Genes: pgsA

34. Phosphatidylglycerol synthase (n-C14:1), EC 2.7.8.5
   CDP-1,2-ditetradec-7-enoylglycerol + Glycerol 3-phosphate → CMP + H+ + Phosphatidylglycerophosphate (ditetradec-7-enoyl, n-C14:1)  (cytosol)
   Genes: pgsA

35. Phosphatidylglycerol synthase (n-C16:0), EC 2.7.8.5
   CDP-1,2-dihexadecanoylglycerol + Glycerol 3-phosphate → CMP + H+ + Phosphatidylglycerophosphate (dihexadecanoyl, n-C16:0)  (cytosol)
   Genes: pgsA

36. Phosphatidylglycerol synthase (n-C16:1), EC 2.7.8.5
   CDP-1,2-dihexadec-9-enoylglycerol + Glycerol 3-phosphate → CMP + H+ + Phosphatidylglycerophosphate (dihexadec-9-enoyl, n-C16:1)  (cytosol)
   Genes: pgsA

37. Phosphatidylglycerol synthase (n-C18:0), EC 2.7.8.5
   CDP-1,2-dioctadecanoylglycerol + Glycerol 3-phosphate → CMP + H+ + Phosphatidylglycerophosphate (dioctadecanoyl, n-C18:0)  (cytosol)
   Genes: pgsA

38. phosphatidylglycerol phosphate phosphatase (n-C18:0), EC 3.1.3.27
   H2O + Phosphatidylglycerophosphate (dioctadecanoyl, n-C18:0) → Phosphatidylglycerol (dioctadecanoyl, n-C18:0) + phosphate  (cytosol)

39. anteisopentadecanoyl-CDPdiacylglycerolsn-glycerol-3-phosphate 3-phosphatidyltransferase, EC 2.7.8.5
   CDP-1,2-dianteisopentadecanoylglycerol (12-methyl-tetradecanoyl, anteiso-C15) + Glycerol 3-phosphate → CMP + H+ + Phosphatidylglycerophosphate (12-methyl-tetradecanoyl, anteiso-C15)  (cytosol)
   Genes: pgsA

40. anteisoheptadecanoyl-CDPdiacylglycerolsn-glycerol-3-phosphate 3-phosphatidyltransferase, EC 2.7.8.5
   CDP-1,2-dianteisoheptadecanoylglycerol (14-methyl-hexadecanoyl, anteiso-C17) + Glycerol 3-phosphate → CMP + H+ + Phosphatidylglycerophosphate (14-methyl-hexadecanoyl, anteiso-C17)  (cytosol)
   Genes: pgsA

41. isotetradecanoyl-CDPdiacylglycerolsn-glycerol-3-phosphate 3-phosphatidyltransferase, EC 2.7.8.5
   CDP-1,2-diisotetradecanoylglycerol (12-methyl-tridecanoyl, iso-C14) + Glycerol 3-phosphate → CMP + H+ + Phosphatidylglycerophosphate (12-methyltridecanoyl, iso-C14)  (cytosol)
   Genes: pgsA

42. isopentadecanoyl-CDPdiacylglycerolsn-glycerol-3-phosphate 3-phosphatidyltransferase, EC 2.7.8.5
   CDP-1,2-diisopentadecanoylglycerol (13-methyl-tetradecanoyl, iso-C15) + Glycerol 3-phosphate → CMP + H+ + Phosphatidylglycerophosphate (13-methyltetradecanoyl, iso-C15)  (cytosol)
   Genes: pgsA

43. isohexadecanoyl-CDPdiacylglycerolsn-glycerol-3-phosphate 3-phosphatidyltransferase, EC 2.7.8.5
   CDP-1,2-diisohexadecanoylglycerol (14-methyl-pentadecanoyl, iso-C16) + Glycerol 3-phosphate → CMP + H+ + Phosphatidylglycerophosphate (14-methylpentadecanoyl, iso-C16)  (cytosol)
   Genes: pgsA

44. isoheptadecanoyl-CDPdiacylglycerolsn-glycerol-3-phosphate 3-phosphatidyltransferase, EC 2.7.8.5
   CDP-1,2-diisoheptadecanoylglycerol (15-methyl-hexadecanoyl, iso-C17) + Glycerol 3-phosphate → CMP + H+ + Phosphatidylglycerophosphate (15-methyl-hexadecanoyl, iso-C17)  (cytosol)
   Genes: pgsA

45. diacylglycerol kinase (n-C12:0), EC 2.7.1.107
   1,2-Diacyl-sn-glycerol (didodecanoyl, n-C12:0) + ATP → ADP + H+ + 1,2-didodecanoyl-sn-glycerol 3-phosphate  (cytosol)
   Genes: HMPREF0273_RS0100965

46. CDP-diacylglycerol synthetase (n-C12:0), EC 2.7.7.41
   CTP + H+ + 1,2-didodecanoyl-sn-glycerol 3-phosphate → CDP-1,2-didodecanoylglycerol + Diphosphate  (cytosol)
   Genes: HMPREF0273_RS0101485

47. Phosphatidylserine syntase (n-C12:0), EC 2.7.8.8
   CDP-1,2-didodecanoylglycerol + L-serine → CMP + H+ + phosphatidylserine (didodecanoyl, n-C12:0)  (cytosol)
   Genes: HMPREF0273_RS0111620

48. Phosphatidylserine decarboxylase (n-C12:0), EC 4.1.1.65
   H+ + phosphatidylserine (didodecanoyl, n-C12:0) → CO2 + phosphatidylethanolamine (didodecanoyl, n-C12:0)  (cytosol)
   Genes: HMPREF0273_RS0111625

49. diacylglycerol kinase (n-C14:0), EC 2.7.1.107
   1,2-Diacyl-sn-glycerol (ditetradecanoyl, n-C14:0) + ATP → ADP + H+ + 1,2-ditetradecanoyl-sn-glycerol 3-phosphate  (cytosol)
   Genes: HMPREF0273_RS0100965

50. diacylglycerol kinase (n-C14:1), EC 2.7.1.107
   1,2-Diacyl-sn-glycerol (ditetradec-7-enoyl, n-C14:1) + ATP → ADP + H+ + 1,2-ditetradec-7-enoyl-sn-glycerol 3-phosphate  (cytosol)
   Genes: HMPREF0273_RS0100965

51. CDP-diacylglycerol synthetase (n-C14:1), EC 2.7.7.41
   CTP + H+ + 1,2-ditetradec-7-enoyl-sn-glycerol 3-phosphate → CDP-1,2-ditetradec-7-enoylglycerol + Diphosphate  (cytosol)
   Genes: HMPREF0273_RS0101485

52. Phosphatidylserine syntase (n-C14:1), EC 2.7.8.8
   CDP-1,2-ditetradec-7-enoylglycerol + L-serine → CMP + H+ + phosphatidylserine (ditetradec-7-enoyl, n-C14:1)  (cytosol)
   Genes: HMPREF0273_RS0111620

53. Phosphatidylserine decarboxylase (n-C14:1), EC 4.1.1.65
   H+ + phosphatidylserine (ditetradec-7-enoyl, n-C14:1) → CO2 + phosphatidylethanolamine (ditetradec-7-enoyl, n-C14:1)  (cytosol)
   Genes: HMPREF0273_RS0111625

54. diacylglycerol kinase (n-C16:0), EC 2.7.1.107
   1,2-Diacyl-sn-glycerol (dihexadecanoyl, n-C16:0) + ATP → ADP + H+ + 1,2-dihexadecanoyl-sn-glycerol 3-phosphate  (cytosol)
   Genes: HMPREF0273_RS0100965

55. CDP-diacylglycerol synthetase (n-C16:0), EC 2.7.7.41
   CTP + H+ + 1,2-dihexadecanoyl-sn-glycerol 3-phosphate → CDP-1,2-dihexadecanoylglycerol + Diphosphate  (cytosol)
   Genes: HMPREF0273_RS0101485

56. Phosphatidylserine syntase (n-C16:0), EC 2.7.8.8
   CDP-1,2-dihexadecanoylglycerol + L-serine → CMP + H+ + phosphatidylserine (dihexadecanoyl, n-C16:0)  (cytosol)
   Genes: HMPREF0273_RS0111620

57. Phosphatidylserine decarboxylase (n-C16:0), EC 4.1.1.65
   H+ + phosphatidylserine (dihexadecanoyl, n-C16:0) → CO2 + phosphatidylethanolamine (dihexadecanoyl, n-C16:0)  (cytosol)
   Genes: HMPREF0273_RS0111625

58. diacylglycerol kinase (n-C16:1), EC 2.7.1.107
   1,2-Diacyl-sn-glycerol (dihexadec-9-enoyl, n-C16:1) + ATP → ADP + H+ + 1,2-dihexadec-9-enoyl-sn-glycerol 3-phosphate  (cytosol)
   Genes: HMPREF0273_RS0100965

59. CDP-diacylglycerol synthetase (n-C16:1), EC 2.7.7.41
   CTP + H+ + 1,2-dihexadec-9-enoyl-sn-glycerol 3-phosphate → CDP-1,2-dihexadec-9-enoylglycerol + Diphosphate  (cytosol)
   Genes: HMPREF0273_RS0101485

60. Phosphatidylserine syntase (n-C16:1), EC 2.7.8.8
   CDP-1,2-dihexadec-9-enoylglycerol + L-serine → CMP + H+ + phosphatidylserine (dihexadec-9-enoyl, n-C16:1)  (cytosol)
   Genes: HMPREF0273_RS0111620

61. Phosphatidylserine decarboxylase (n-C16:1), EC 4.1.1.65
   H+ + phosphatidylserine (dihexadec-9-enoyl, n-C16:1) → CO2 + phosphatidylethanolamine (dihexadec-9enoyl, n-C16:1)  (cytosol)
   Genes: HMPREF0273_RS0111625

62. diacylglycerol kinase (n-C18:0), EC 2.7.1.107
   1,2-Diacyl-sn-glycerol (dioctadecanoyl, n-C18:0) + ATP → ADP + H+ + 1,2-dioctadecanoyl-sn-glycerol 3-phosphate  (cytosol)
   Genes: HMPREF0273_RS0100965

63. CDP-diacylglycerol synthetase (n-C18:0), EC 2.7.7.41
   CTP + H+ + 1,2-dioctadecanoyl-sn-glycerol 3-phosphate → CDP-1,2-dioctadecanoylglycerol + Diphosphate  (cytosol)
   Genes: HMPREF0273_RS0101485

64. Phosphatidylserine syntase (n-C18:0), EC 2.7.8.8
   CDP-1,2-dioctadecanoylglycerol + L-serine → CMP + H+ + phosphatidylserine (dioctadecanoyl, n-C18:0)  (cytosol)
   Genes: HMPREF0273_RS0111620

65. Phosphatidylserine decarboxylase (n-C18:0), EC 4.1.1.65
   H+ + phosphatidylserine (dioctadecanoyl, n-C18:0) → CO2 + phosphatidylethanolamine (dioctadecanoyl, n-C18:0)  (cytosol)
   Genes: HMPREF0273_RS0111625

66. diacylglycerol kinase (n-C18:1), EC 2.7.1.107
   1,2-Diacyl-sn-glycerol (dioctadec-11-enoyl, n-C18:1) + ATP → ADP + H+ + 1,2-dioctadec-11-enoyl-sn-glycerol 3-phosphate  (cytosol)
   Genes: HMPREF0273_RS0100965

67. Glycerophosphodiester Phosphodiesterase (Glycerophosphocholine), EC 3.1.4.2, 3.1.4.46
   sn-Glycero-3-phosphocholine + H2O → Choline + Glycerol 3-phosphate + H+  (cytosol)
   Genes: HMPREF0273_RS0113410

68. Glycerophosphodiester phosphodiesterase (Glycerophosphoserine), EC 3.1.4.46
   Glycerophosphoserine + H2O → Glycerol 3-phosphate + H+ + L-serine  (cytosol)
   Genes: HMPREF0273_RS0113410

69. anteisopentadecanoyl-CDPdiacylglycerol-serine O-phosphatidyltransferase, EC 2.7.8.8
   CDP-1,2-dianteisopentadecanoylglycerol (12-methyl-tetradecanoyl, anteiso-C15) + L-serine → CMP + H+ + Phosphatidylserine (12-methyl-tetradecanoyl, anteiso-C15)  (cytosol)
   Genes: HMPREF0273_RS0111620

70. anteisopentadecanoyl-phosphatidylserine decarboxylase, EC 4.1.1.65
   H+ + Phosphatidylserine (12-methyl-tetradecanoyl, anteiso-C15) → CO2 + Phosphatidylethanolamine (12-methyl-tetradecanoyl, anteiso-C15)  (cytosol)
   Genes: HMPREF0273_RS0111625

71. anteisoheptadecanoyl-CDPdiacylglycerol-serine O-phosphatidyltransferase, EC 2.7.8.8
   CDP-1,2-dianteisoheptadecanoylglycerol (14-methyl-hexadecanoyl, anteiso-C17) + L-serine → CMP + H+ + Phosphatidylserine (14-methyl-hexadecanoyl, anteiso-C17)  (cytosol)
   Genes: HMPREF0273_RS0111620

72. anteisoheptadecanoyl-phosphatidylserine decarboxylase, EC 4.1.1.65
   H+ + Phosphatidylserine (14-methyl-hexadecanoyl, anteiso-C17) → CO2 + Phosphatidylethanolamine (14-methyl-hexadecanoyl, anteiso-C17)  (cytosol)
   Genes: HMPREF0273_RS0111625

73. isotetradecanoyl-CDPdiacylglycerol-serine O-phosphatidyltransferase, EC 2.7.8.8
   CDP-1,2-diisotetradecanoylglycerol (12-methyl-tridecanoyl, iso-C14) + L-serine → CMP + H+ + Phosphatidylserine (12-methyl-tridecanoyl, iso-C14)  (cytosol)
   Genes: HMPREF0273_RS0111620

74. isotetradecanoyl-phosphatidylserine decarboxylase, EC 4.1.1.65
   H+ + Phosphatidylserine (12-methyl-tridecanoyl, iso-C14) → CO2 + Phosphatidylethanolamine (12-methyl-tridecanoyl, iso-C14)  (cytosol)
   Genes: HMPREF0273_RS0111625

75. isopentadecanoyl-CDPdiacylglycerol-serine O-phosphatidyltransferase, EC 2.7.8.8
   CDP-1,2-diisopentadecanoylglycerol (13-methyl-tetradecanoyl, iso-C15) + L-serine → CMP + H+ + Phosphatidylserine (13-methyl-tetradecanoyl, iso-C15)  (cytosol)
   Genes: HMPREF0273_RS0111620

76. isopentadecanoyl-phosphatidylserine decarboxylase, EC 4.1.1.65
   H+ + Phosphatidylserine (13-methyl-tetradecanoyl, iso-C15) → CO2 + Phosphatidylethanolamine (13-methyl-tetradecanoyl, iso-C15)  (cytosol)
   Genes: HMPREF0273_RS0111625

77. isohexadecanoyl-CDPdiacylglycerol-serine O-phosphatidyltransferase, EC 2.7.8.8
   CDP-1,2-diisohexadecanoylglycerol (14-methyl-pentadecanoyl, iso-C16) + L-serine → CMP + H+ + Phosphatidylserine (14-methyl-pentadecanoyl, iso-C16)  (cytosol)
   Genes: HMPREF0273_RS0111620

78. isohexadecanoyl-phosphatidylserine decarboxylase, EC 4.1.1.65
   H+ + Phosphatidylserine (14-methyl-pentadecanoyl, iso-C16) → CO2 + Phosphatidylethanolamine (14-methyl-pentadecanoyl, iso-C16)  (cytosol)
   Genes: HMPREF0273_RS0111625

79. isoheptadecanoyl-CDPdiacylglycerol-serine O-phosphatidyltransferase, EC 2.7.8.8
   CDP-1,2-diisoheptadecanoylglycerol (15-methyl-hexadecanoyl, iso-C17) + L-serine → CMP + H+ + Phosphatidylserine (15-methyl-hexadecanoyl, iso-C17)  (cytosol)
   Genes: HMPREF0273_RS0111620

80. isoheptadecanoyl-phosphatidylserine decarboxylase, EC 4.1.1.65
   H+ + Phosphatidylserine (15-methyl-hexadecanoyl, iso-C17) → CO2 + Phosphatidylethanolamine (15-methyl-hexadecanoyl, iso-C17)  (cytosol)
   Genes: HMPREF0273_RS0111625

81. anteisoheptadecanoyl-Diacylglycerol kinase, EC 2.7.1.107
   1,2-Dianteisoheptadecanoyl-sn-glycerol + ATP → ADP + H+ + 1,2-dianteisoheptadecanoyl-sn-glycerol 3-phosphate (14-methyl-hexadecanoyl, anteiso-C17)  (cytosol)
   Genes: HMPREF0273_RS0100965

82. anteisoheptadecanoyl-phosphatidate cytidylyltransferase, EC 2.7.7.41
   CTP + H+ + 1,2-dianteisoheptadecanoyl-sn-glycerol 3-phosphate (14-methyl-hexadecanoyl, anteiso-C17) → CDP-1,2-dianteisoheptadecanoylglycerol (14-methyl-hexadecanoyl, anteiso-C17) + Diphosphate  (cytosol)
   Genes: HMPREF0273_RS0101485

83. anteisopentadecanoyl-Diacylglycerol kinase, EC 2.7.1.107
   1,2-Dianteisopentadecanoyl-sn-glycerol + ATP → ADP + H+ + 1,2-dianteisopentadecanoyl-sn-glycerol 3-phosphate (12-methyl-tetradecanoyl, anteiso-C15)  (cytosol)
   Genes: HMPREF0273_RS0100965

84. anteisopentadecanoyl-phosphatidate cytidylyltransferase, EC 2.7.7.41
   CTP + H+ + 1,2-dianteisopentadecanoyl-sn-glycerol 3-phosphate (12-methyl-tetradecanoyl, anteiso-C15) → CDP-1,2-dianteisopentadecanoylglycerol (12-methyl-tetradecanoyl, anteiso-C15) + Diphosphate  (cytosol)
   Genes: HMPREF0273_RS0101485

85. isoheptadecanoyl-Diacylglycerol kinase, EC 2.7.1.107
   1,2-Diisoheptadecanoyl-sn-glycerol + ATP → ADP + H+ + 1,2-diisoheptadecanoyl-sn-glycerol 3-phosphate (15-methyl-hexadecanoyl, iso-C17)  (cytosol)
   Genes: HMPREF0273_RS0100965

86. isoheptadecanoyl-phosphatidate cytidylyltransferase, EC 2.7.7.41
   CTP + H+ + 1,2-diisoheptadecanoyl-sn-glycerol 3-phosphate (15-methyl-hexadecanoyl, iso-C17) → CDP-1,2-diisoheptadecanoylglycerol (15-methyl-hexadecanoyl, iso-C17) + Diphosphate  (cytosol)
   Genes: HMPREF0273_RS0101485

87. isohexadecanoyl-Diacylglycerol kinase, EC 2.7.1.107
   1,2-Diisohexadecanoyl-sn-glycerol + ATP → ADP + H+ + 1,2-diisohexadecanoyl-sn-glycerol 3-phosphate (14-methyl-pentadecanoyl, iso-C16)  (cytosol)
   Genes: HMPREF0273_RS0100965

88. isohexadecanoyl-phosphatidate cytidylyltransferase, EC 2.7.7.41
   CTP + H+ + 1,2-diisohexadecanoyl-sn-glycerol 3-phosphate (14-methyl-pentadecanoyl, iso-C16) → CDP-1,2-diisohexadecanoylglycerol (14-methyl-pentadecanoyl, iso-C16) + Diphosphate  (cytosol)
   Genes: HMPREF0273_RS0101485

89. isopentadecanoyl-Diacylglycerol kinase, EC 2.7.1.107
   1,2-Diisopentadecanoyl-sn-glycerol + ATP → ADP + H+ + 1,2-diisopentadecanoyl-sn-glycerol 3-phosphate (13-methyl-tetradecanoyl, iso-C15)  (cytosol)
   Genes: HMPREF0273_RS0100965

90. isopentadecanoyl-phosphatidate cytidylyltransferase, EC 2.7.7.41
   CTP + H+ + 1,2-diisopentadecanoyl-sn-glycerol 3-phosphate (13-methyl-tetradecanoyl, iso-C15) → CDP-1,2-diisopentadecanoylglycerol (13-methyl-tetradecanoyl, iso-C15) + Diphosphate  (cytosol)
   Genes: HMPREF0273_RS0101485

91. isotetradecanoyl-Diacylglycerol kinase, EC 2.7.1.107
   1,2-Diisotetradecanoyl-sn-glycerol + ATP → ADP + H+ + 1,2-diisotetradecanoyl-sn-glycerol 3-phosphate (12-methyl-tridecanoyl, iso-C14)  (cytosol)
   Genes: HMPREF0273_RS0100965

92. isotetradecanoyl-phosphatidate cytidylyltransferase, EC 2.7.7.41
   CTP + H+ + 1,2-diisotetradecanoyl-sn-glycerol 3-phosphate (12-methyl-tridecanoyl, iso-C14) → CDP-1,2-diisotetradecanoylglycerol (12-methyl-tridecanoyl, iso-C14) + Diphosphate  (cytosol)
   Genes: HMPREF0273_RS0101485

93. Lysophospholipase L1 (2-acylglycerophosphotidate, n-C14:0), EC 3.1.1.5
   1-tetradecanoyl-sn-glycerol 3-phosphate + H2O → Glycerol 3-phosphate + H+ + tetradecanoate (n-C14:0)  (cytosol)
   Genes: HMPREF0273_RS0105125 or HMPREF0273_RS0104045

94. Lysophospholipase L1 (2-acylglycerophosphotidate, n-C16:1), EC 3.1.1.5
   1-hexadec-9-enoyl-sn-glycerol 3-phosphate + H2O → Glycerol 3-phosphate + H+ + Hexadecenoate (n-C16:1)  (cytosol)
   Genes: HMPREF0273_RS0105125 or HMPREF0273_RS0104045

95. Lysophospholipase L1 (2-acylglycerophosphotidate, n-C18:0), EC 3.1.1.5
   1-octadecanoyl-sn-glycerol 3-phosphate + H2O → Glycerol 3-phosphate + H+ + octadecanoate (n-C18:0)  (cytosol)
   Genes: HMPREF0273_RS0105125 or HMPREF0273_RS0104045

96. Lysophospholipase L1 (2-acylglycerophosphotidate, n-C18:1), EC 3.1.1.5
   1-octadec-11-enoyl-sn-glycerol 3-phosphate + H2O → Glycerol 3-phosphate + H+ + octadecenoate (n-C18:1)  (cytosol)
   Genes: HMPREF0273_RS0104045 or HMPREF0273_RS0105125

97. Lysophospholipase L1 (2-acylglycerophosphoethanolamine, n-C12:0), EC 3.1.1.5
   1-Acyl-sn-glycero-3-phosphoethanolamine (n-C12:0) + H2O → laurate + sn-Glycero-3-phosphoethanolamine + H+  (cytosol)
   Genes: HMPREF0273_RS0105125 or HMPREF0273_RS0104045

98. Glycerophosphodiester phosphodiesterase (Glycerophosphoethanolamine), EC 3.1.4.46
   sn-Glycero-3-phosphoethanolamine + H2O → Ethanolamine + Glycerol 3-phosphate + H+  (cytosol)
   Genes: HMPREF0273_RS0113410

99. Lysophospholipase L1 (2-acylglycerophosphoethanolamine, n-C14:0), EC 3.1.1.5
   1-Acyl-sn-glycero-3-phosphoethanolamine (n-C14:0) + H2O → sn-Glycero-3-phosphoethanolamine + H+ + tetradecanoate (n-C14:0)  (cytosol)
   Genes: HMPREF0273_RS0105125 or HMPREF0273_RS0104045

100. Lysophospholipase L1 (2-acylglycerophosphoethanolamine, n-C14:1), EC 3.1.1.5
   1-Acyl-sn-glycero-3-phosphoethanolamine (n-C14:1) + H2O → sn-Glycero-3-phosphoethanolamine + H+ + tetradecenoate (n-C14:1)  (cytosol)
   Genes: HMPREF0273_RS0104045 or HMPREF0273_RS0105125

101. Lysophospholipase L1 (2-acylglycerophosphoethanolamine, n-C16:0), EC 3.1.1.5
   1-Acyl-sn-glycero-3-phosphoethanolamine (n-C16:0) + H2O → sn-Glycero-3-phosphoethanolamine + H+ + Hexadecanoate (n-C16:0)  (cytosol)
   Genes: HMPREF0273_RS0105125 or HMPREF0273_RS0104045

102. Lysophospholipase L1 (2-acylglycerophosphoethanolamine, n-C16:1), EC 3.1.1.5
   1-Acyl-sn-glycero-3-phosphoethanolamine (n-C16:1) + H2O → sn-Glycero-3-phosphoethanolamine + H+ + Hexadecenoate (n-C16:1)  (cytosol)
   Genes: HMPREF0273_RS0105125 or HMPREF0273_RS0104045

103. Lysophospholipase L1 (2-acylglycerophosphoethanolamine, n-C18:0), EC 3.1.1.5
   1-Acyl-sn-glycero-3-phosphoethanolamine (n-C18:0) + H2O → sn-Glycero-3-phosphoethanolamine + H+ + octadecanoate (n-C18:0)  (cytosol)
   Genes: HMPREF0273_RS0105125 or HMPREF0273_RS0104045

104. Lysophospholipase L1 (2-acylglycerophosphoethanolamine, n-C18:1), EC 3.1.1.5
   1-Acyl-sn-glycero-3-phosphoethanolamine (n-C18:1) + H2O → sn-Glycero-3-phosphoethanolamine + H+ + octadecenoate (n-C18:1)  (cytosol)
   Genes: HMPREF0273_RS0105125 or HMPREF0273_RS0104045

105. Lysophospholipase L1 (2-acylglycerophosphoglycerol, n-C12:0), EC 3.1.1.5
   1-Acyl-sn-glycero-3-phosphoglycerol (n-C12:0) + H2O → laurate + Glycerophosphoglycerol + H+  (cytosol)
   Genes: HMPREF0273_RS0105125 or HMPREF0273_RS0104045

106. Glycerophosphodiester phosphodiesterase (Glycerophosphoglycerol), EC 3.1.4.46
   Glycerophosphoglycerol + H2O → Glycerol 3-phosphate + Glycerol + H+  (cytosol)
   Genes: HMPREF0273_RS0113410

107. Lysophospholipase L1 (2-acylglycerophosphoglycerol, n-C14:0), EC 3.1.1.5
   1-Acyl-sn-glycero-3-phosphoglycerol (n-C14:0) + H2O → Glycerophosphoglycerol + H+ + tetradecanoate (n-C14:0)  (cytosol)
   Genes: HMPREF0273_RS0105125 or HMPREF0273_RS0104045

108. Lysophospholipase L1 (2-acylglycerophosphoglycerol, n-C14:1), EC 3.1.1.5
   1-Acyl-sn-glycero-3-phosphoglycerol (n-C14:1) + H2O → Glycerophosphoglycerol + H+ + tetradecenoate (n-C14:1)  (cytosol)
   Genes: HMPREF0273_RS0105125 or HMPREF0273_RS0104045

109. Lysophospholipase L1 (2-acylglycerophosphoglycerol, n-C16:0), EC 3.1.1.5
   1-Acyl-sn-glycero-3-phosphoglycerol (n-C16:0) + H2O → Glycerophosphoglycerol + H+ + Hexadecanoate (n-C16:0)  (cytosol)
   Genes: HMPREF0273_RS0105125 or HMPREF0273_RS0104045

110. Lysophospholipase L1 (2-acylglycerophosphoglycerol, n-C16:1), EC 3.1.1.5
   1-Acyl-sn-glycero-3-phosphoglycerol (n-C16:1) + H2O → Glycerophosphoglycerol + H+ + Hexadecenoate (n-C16:1)  (cytosol)
   Genes: HMPREF0273_RS0104045 or HMPREF0273_RS0105125

111. Lysophospholipase L1 (2-acylglycerophosphoglycerol, n-C18:0), EC 3.1.1.5
   1-Acyl-sn-glycero-3-phosphoglycerol (n-C18:0) + H2O → Glycerophosphoglycerol + H+ + octadecanoate (n-C18:0)  (cytosol)
   Genes: HMPREF0273_RS0105125 or HMPREF0273_RS0104045

112. Lysophospholipase L1 (2-acylglycerophosphoglycerol, n-C18:1), EC 3.1.1.5
   1-Acyl-sn-glycero-3-phosphoglycerol (n-C18:1) + H2O → Glycerophosphoglycerol + H+ + octadecenoate (n-C18:1)  (cytosol)
   Genes: HMPREF0273_RS0104045 or HMPREF0273_RS0105125

113. Lysophospholipase L2 (2-acylglycerophosphotidate, n-C12:0), EC 3.1.1.5
   2-dodecanoyl-sn-glycerol 3-phosphate + H2O → laurate + Glycerol 3-phosphate + 2 H+  (cytosol)
   Genes: HMPREF0273_RS0105125 or HMPREF0273_RS0104045

114. Lysophospholipase L2 (2-acylglycerophosphotidate, n-C14:0), EC 3.1.1.5
   2-tetradecanoyl-sn-glycerol 3-phosphate + H2O → Glycerol 3-phosphate + 2 H+ + tetradecanoate (n-C14:0)  (cytosol)
   Genes: HMPREF0273_RS0105125 or HMPREF0273_RS0104045

115. Lysophospholipase L2 (2-acylglycerophosphotidate, n-C14:1), EC 3.1.1.5
   2-tetradec-7-enoyl-sn-glycerol 3-phosphate + H2O → Glycerol 3-phosphate + 2 H+ + tetradecenoate (n-C14:1)  (cytosol)
   Genes: HMPREF0273_RS0104045 or HMPREF0273_RS0105125

116. Lysophospholipase L2 (2-acylglycerophosphotidate, n-C16:0), EC 3.1.1.5
   2-hexadecanoyl-sn-glycerol 3-phosphate + H2O → Glycerol 3-phosphate + 2 H+ + Hexadecanoate (n-C16:0)  (cytosol)
   Genes: HMPREF0273_RS0105125 or HMPREF0273_RS0104045

117. Lysophospholipase L2 (2-acylglycerophosphotidate, n-C16:1), EC 3.1.1.5
   2-hexadec-9-enoyl-sn-glycerol 3-phosphate + H2O → Glycerol 3-phosphate + 2 H+ + Hexadecenoate (n-C16:1)  (cytosol)
   Genes: HMPREF0273_RS0104045 or HMPREF0273_RS0105125

118. Lysophospholipase L2 (2-acylglycerophosphotidate, n-C18:0), EC 3.1.1.5
   2-octadecanoyl-sn-glycerol 3-phosphate + H2O → Glycerol 3-phosphate + 2 H+ + octadecanoate (n-C18:0)  (cytosol)
   Genes: HMPREF0273_RS0105125 or HMPREF0273_RS0104045

119. Lysophospholipase L2 (2-acylglycerophosphotidate, n-C18:1), EC 3.1.1.5
   2-octadec-11-enoyl-sn-glycerol 3-phosphate + H2O → Glycerol 3-phosphate + 2 H+ + octadecenoate (n-C18:1)  (cytosol)
   Genes: HMPREF0273_RS0105125 or HMPREF0273_RS0104045

120. Lysophospholipase L2 (2-acylglycerophosphoethanolamine, n-C12:0), EC 3.1.1.5
   2-Acyl-sn-glycero-3-phosphoethanolamine (n-C12:0) + H2O → laurate + sn-Glycero-3-phosphoethanolamine + H+  (cytosol)
   Genes: HMPREF0273_RS0104045 or HMPREF0273_RS0105125

121. Lysophospholipase L2 (2-acylglycerophosphoethanolamine, n-C14:0), EC 3.1.1.5
   2-Acyl-sn-glycero-3-phosphoethanolamine (n-C14:0) + H2O → sn-Glycero-3-phosphoethanolamine + H+ + tetradecanoate (n-C14:0)  (cytosol)
   Genes: HMPREF0273_RS0104045 or HMPREF0273_RS0105125

122. Lysophospholipase L2 (2-acylglycerophosphoethanolamine, n-C14:1), EC 3.1.1.5
   2-Acyl-sn-glycero-3-phosphoethanolamine (n-C14:1) + H2O → sn-Glycero-3-phosphoethanolamine + H+ + tetradecenoate (n-C14:1)  (cytosol)
   Genes: HMPREF0273_RS0104045 or HMPREF0273_RS0105125

123. Lysophospholipase L2 (2-acylglycerophosphoethanolamine, n-C16:0), EC 3.1.1.5
   2-Acyl-sn-glycero-3-phosphoethanolamine (n-C16:0) + H2O → sn-Glycero-3-phosphoethanolamine + H+ + Hexadecanoate (n-C16:0)  (cytosol)
   Genes: HMPREF0273_RS0105125 or HMPREF0273_RS0104045

124. Lysophospholipase L2 (2-acylglycerophosphoethanolamine, n-C16:1), EC 3.1.1.5
   2-Acyl-sn-glycero-3-phosphoethanolamine (n-C16:1) + H2O → sn-Glycero-3-phosphoethanolamine + H+ + Hexadecenoate (n-C16:1)  (cytosol)
   Genes: HMPREF0273_RS0104045 or HMPREF0273_RS0105125

125. Lysophospholipase L2 (2-acylglycerophosphoethanolamine, n-C18:0), EC 3.1.1.5
   2-Acyl-sn-glycero-3-phosphoethanolamine (n-C18:0) + H2O → sn-Glycero-3-phosphoethanolamine + H+ + octadecanoate (n-C18:0)  (cytosol)
   Genes: HMPREF0273_RS0104045 or HMPREF0273_RS0105125

126. Lysophospholipase L2 (2-acylglycerophosphoethanolamine, n-C18:1), EC 3.1.1.5
   2-Acyl-sn-glycero-3-phosphoethanolamine (n-C18:1) + H2O → sn-Glycero-3-phosphoethanolamine + H+ + octadecenoate (n-C18:1)  (cytosol)
   Genes: HMPREF0273_RS0105125 or HMPREF0273_RS0104045

127. Lysophospholipase L2 (2-acylglycerophosphoglycerol, n-C12:0), EC 3.1.1.5
   2-Acyl-sn-glycero-3-phosphoglycerol (n-C12:0) + H2O → laurate + Glycerophosphoglycerol + H+  (cytosol)
   Genes: HMPREF0273_RS0104045 or HMPREF0273_RS0105125

128. Lysophospholipase L2 (2-acylglycerophosphoglycerol, n-C14:0), EC 3.1.1.5
   2-Acyl-sn-glycero-3-phosphoglycerol (n-C14:0) + H2O → Glycerophosphoglycerol + H+ + tetradecanoate (n-C14:0)  (cytosol)
   Genes: HMPREF0273_RS0104045 or HMPREF0273_RS0105125

129. Lysophospholipase L2 (2-acylglycerophosphoglycerol, n-C14:1), EC 3.1.1.5
   2-Acyl-sn-glycero-3-phosphoglycerol (n-C14:1) + H2O → Glycerophosphoglycerol + H+ + tetradecenoate (n-C14:1)  (cytosol)
   Genes: HMPREF0273_RS0104045 or HMPREF0273_RS0105125

130. Lysophospholipase L2 (2-acylglycerophosphoglycerol, n-C16:0), EC 3.1.1.5
   2-Acyl-sn-glycero-3-phosphoglycerol (n-C16:0) + H2O → Glycerophosphoglycerol + H+ + Hexadecanoate (n-C16:0)  (cytosol)
   Genes: HMPREF0273_RS0104045 or HMPREF0273_RS0105125

131. Lysophospholipase L2 (2-acylglycerophosphoglycerol, n-C16:1), EC 3.1.1.5
   2-Acyl-sn-glycero-3-phosphoglycerol (n-C16:1) + H2O → Glycerophosphoglycerol + H+ + Hexadecenoate (n-C16:1)  (cytosol)
   Genes: HMPREF0273_RS0105125 or HMPREF0273_RS0104045

132. Lysophospholipase L2 (2-acylglycerophosphoglycerol, n-C18:0), EC 3.1.1.5
   2-Acyl-sn-glycero-3-phosphoglycerol (n-C18:0) + H2O → Glycerophosphoglycerol + H+ + octadecanoate (n-C18:0)  (cytosol)
   Genes: HMPREF0273_RS0105125 or HMPREF0273_RS0104045

133. Lysophospholipase L2 (2-acylglycerophosphoglycerol, n-C18:1), EC 3.1.1.5
   2-Acyl-sn-glycero-3-phosphoglycerol (n-C18:1) + H2O → Glycerophosphoglycerol + H+ + octadecenoate (n-C18:1)  (cytosol)
   Genes: HMPREF0273_RS0105125 or HMPREF0273_RS0104045

134. Malonyl-ACP synthase
   Acetoacetyl-ACP + CO2 + CoA → Acetyl-CoA + H+ + Malonyl-[acyl-carrier protein]  (cytosol)
   Genes: HMPREF0273_RS0115435

135. apolipoprotein N acyl transferase, EC 2.3.1.-
   Acetyl-CoA + H2O + 2,3,4,5-Tetrahydrodipicolinate ⇌ N Acetyl L 2 amino 6 oxopimelate + CoA  (cytosol)
   Genes: dapD

Genes: HMPREF0273_RS0115115, HMPREF0273_RS0114710, dapD, HMPREF0273_RS0112090, HMPREF0273_RS0100965, HMPREF0273_RS0101485, HMPREF0273_RS0115485, HMPREF0273_RS0115410, HMPREF0273_RS0118160, HMPREF0273_RS0112660, HMPREF0273_RS0109160, glpK, HMPREF0273_RS0113410, HMPREF0273_RS0104045, HMPREF0273_RS0105125, HMPREF0273_RS0115435, pgsA, HMPREF0273_RS0111625, HMPREF0273_RS0111620, HMPREF0273_RS0107070